L-serine biosynthesis in Fodinibius sediminis

Class: Amino-acid biosynthesis. Proteins placed by automatic annotation (unreviewed entries).

Sub-pathway: L-serine from 3-phospho-D-glycerate
Step 1 of 3: phosphoglycerate dehydrogenase (EC 1.1.1.95); 2-oxoglutarate reductase (EC 1.1.1.399). Genes: SAMN06265218_11252 (A0A521DXT1)
  (2R)-3-phosphoglycerate + NAD(+) = 3-phosphooxypyruvate + NADH + H(+) [RHEA:12641]
  (R)-2-hydroxyglutarate + NAD(+) = 2-oxoglutarate + NADH + H(+) [RHEA:49612]
Step 2 of 3: phosphoserine transaminase (EC 2.6.1.52). Genes: serC (SAMN06265218_110112, A0A521DIN1)
  O-phospho-L-serine + 2-oxoglutarate = 3-phosphooxypyruvate + L-glutamate [RHEA:14329]
  4-(phosphooxy)-L-threonine + 2-oxoglutarate = (R)-3-hydroxy-2-oxo-4-phosphooxybutanoate + L-glutamate [RHEA:16573]
